Pathway: Carbapenem biosynthesis - Lysobacter arenosi
KEGG pathway lare00332
Organism: Lysobacter arenosi (Prokaryotes > Bacteria > other Gammaproteobacteria > Lysobacter)
Derived from the reference map by orthology, which does not show that the pathway is active here.
Only part of this genome's gene assignments is listed here.
Class: Metabolism > Biosynthesis of other secondary metabolites

Carbapenems are broad-spectrum beta-lactam antibiotics, which are often considered as the antibiotics of last resort. A naturally occurring carbapenem, thienamycin, was first discovered in Streptomyces cattleya. This diagram shows how a simple carbapenem, carbapenem-3-carboxylate, is synthesized from malonyl-CoA and pyrroline-5-carboxylate. For structurally complex carbapenems, such as thienamycin, olivanic acid, epi-thienamycin and carbapenems of the OA-6129 group, uncertainty remains about the mechanism and timing for the inversion of the C-5 carbapenam bridgehead, the desaturation of the C-2/C-3 bond and the attachment of the C-2 and C-6 side chains.

## Reactions
* L-Glutamate => L-Glutamyl 5-phosphate. ATP + L-Glutamate <=> ADP + L-Glutamyl 5-phosphate (R00239, EC 2.7.2.11). Catalysed by glutamate 5-kinase: proB (HIV01_002525).
